Organism: Lachancea dasiensis. Proteins placed by automatic annotation (unreviewed entries).

Sub-pathway: dimethylallyl diphosphate from isopentenyl diphosphate
Step 1 of 1: isopentenyl-diphosphate Delta-isomerase (EC 5.3.3.2). Genes: LADA_0C08416G (A0A1G4IZZ5)
  isopentenyl diphosphate = dimethylallyl diphosphate [RHEA:23284]

Pathway: dimethylallyl diphosphate biosynthesis (isoprenoid biosynthesis) in Lachancea dasiensis.
